DTDP-L-rhamnose biosynthesis in Persicirhabdus sediminis

Class: Carbohydrate biosynthesis. Proteins placed by automatic annotation (unreviewed entries).

Member: dTDP-4-dehydrorhamnose reductase (EC 1.1.1.133). Genes: JIN82_03625 (A0A8J7MCZ1)
  dTDP-beta-L-rhamnose + NADP(+) = dTDP-4-dehydro-beta-L-rhamnose + NADPH + H(+) [RHEA:21796]
